Secondary bile acid biosynthesis - Pontivivens nitratireducens
KEGG pathway mon00121
Organism: Pontivivens nitratireducens (Prokaryotes > Bacteria > Alphaproteobacteria > Pontivivens)
Genes are placed on KEGG's reference pathway by orthology. The organism may not use every step.
Class: Metabolism > Lipid metabolism

The secondary bile acids are derived from the primary bile acids by the enzymatic action of intestinal bacteria through the process of deconjugation and dehydroxylation. The secondary bile acids in humans include deoxycholic acid and lithocholic acid, formed from the 7alpha-dehydroxylation of cholic acid and chenodeoxycholic acid, respectively.

Genes
G8E03_05335: glucose 1-dehydrogenase [K00076; EC 1.1.1.159]
